One subsystem of AGORA2 Porphyromonas asaccharolytica PR426713P I, a genome-scale metabolic model of Porphyromonas asaccharolytica PR426713P I, version 2.01: 7 reactions and 7 genes.
Reactions are grouped by the subsystem they have in other AGORA2 strains.

- L-alanine <=> D-alanine in the cytoplasm. Alanine Racemase (EC 5.1.1.1), encoded by 910312.3.829.peg.
- 2 D-alanine + ATP => ADP + D-Alanyl-D-alanine + H+ + phosphate in the cytoplasm. D-alanine--D-alanine ligase (EC 6.3.2.4), no gene assigned.
- N(omega)-(L-Arginino)succinate <=> L-arginine + Fumarate in the cytoplasm. Argininosuccinate Lyase (EC 4.3.2.1), encoded by 910312.3.1360_25.peg.
- threo-3-Hydroxy-L-aspartate <=> Ammonium + Oxaloacetate in the cytoplasm. threo-3-hydroxy-L-aspartate ammonia-lyase, encoded by WP_044211379.1 or HMPREF9294_RS03455.
- L-aspartate + ATP + L-glutamine + H2O => AMP + L-asparagine + L-glutamate + H+ + Diphosphate in the cytoplasm. Asparagine Synthase (Glutamine-Hydrolysing) (EC 6.3.5.4), no gene assigned.
- L-asparagine + H2O => L-aspartate + Ammonium in the cytoplasm. L-Asparagine Amidohydrolase / Cyanoamino Acid Metabolism / Nitrogen Metabolism Ec:3.5.1.1 Ec:3.5.1.38, encoded by 910312.3.492_15.peg.
- L-aspartate => Fumarate + Ammonium in the cytoplasm. L-aspartase (EC 4.3.1.1), encoded by HMPREF9294_RS03275 or WP_004330914.1.

Subsystem: Alanine and aspartate metabolism